Organism: Rattus norvegicus (translated from human by orthology)
Evidence: text mining, prediction, high-throughput screens or automatic expansion of pathway diagrams; not curated as such by hand

Text-mined or predicted regulation:
Transcription factors without a cited paper, each regulates transcription of [this gene product]: A0A8I5ZMQ8, Ets1 [PAZAR, DoRothEA confidence D]

Target: Ceacam20
Identifier: D4ADQ8